LPS lipid A biosynthesis in Liquorilactobacillus oeni DSM 19972

Class: Bacterial outer membrane biogenesis. Proteins placed by automatic annotation (unreviewed entries).

Member: glucosamine-1-phosphate N-acetyltransferase (EC 2.3.1.157); UDP-N-acetylglucosamine diphosphorylase (EC 2.7.7.23). Genes: glmU (FD46_GL000200, A0A0R1MEL9)
  alpha-D-glucosamine 1-phosphate + acetyl-CoA = N-acetyl-alpha-D-glucosamine 1-phosphate + CoA + H(+) [RHEA:13725]
  N-acetyl-alpha-D-glucosamine 1-phosphate + UTP + H(+) = UDP-N-acetyl-alpha-D-glucosamine + diphosphate [RHEA:13509]
